Organism: Metabacillus sediminilitoris. Proteins placed by automatic annotation (unreviewed entries).

Sub-pathway: sn-glycerol 3-phosphate from glycerol
Step 1 of 1: glycerol kinase (EC 2.7.1.30). Genes: glpK (E6W99_19935, A0A4S4BPX2), glpK (E6W99_10250, A0A4S4BZL6), glpK (E6W99_03585, A0A4S4C480)
  glycerol + ATP = sn-glycerol 3-phosphate + ADP + H(+) [RHEA:21644]

Sub-pathway: glycerone phosphate from sn-glycerol 3-phosphate (anaerobic route)
Step 1 of 1: glycerol-3-phosphate dehydrogenase (EC 1.1.5.3). Genes: E6W99_19930 (A0A4S4BRY6), E6W99_03580 (A0A4S4C5J6)
  a quinone + sn-glycerol 3-phosphate = dihydroxyacetone phosphate + a quinol [RHEA:18977]

Pathway: glycerol degradation via glycerol kinase pathway (polyol metabolism) in Metabacillus sediminilitoris.
